A KEGG organism pathway
Organism: Anopheles coustani (Eukaryotes > Animals > Insects > Diptera)
Derived from the reference map by orthology, which does not show that the pathway is active here.
Only part of this genome's gene assignments is listed here.

[Reactions]
- Paragloboside => IV4Gala-nLc4-Cer. UDP-D-galactose + Paragloboside <=> UDP + IV4Gala-nLc4-Cer (R11375, EC 2.4.1.228). Catalysed by lactosylceramide 4-alpha-galactosyltransferase: 131265712.

The pathway described above: Glycosphingolipid biosynthesis - lacto and neolacto series - Anopheles coustani
KEGG pathway acos00601
Class: Metabolism > Glycan biosynthesis and metabolism
